Gut microbiome atlas model msp_0442: Xylene degradation
Organism: unclassified Flavonifractor (metagenomic species pangenome msp_0442)
3 reactions.
The model file names no subsystems; reactions are grouped by the subsystem or pathway that their identifiers have in BiGG, VMH, KEGG or MetaCyc, so a group may be only a fragment of its pathway.

reaction | equation | compartment | EC | gene rule | PMID
p-Methylbenzaldehyde:NADP+ oxidoreductase | H2O + NADP + p-Tolualdehyde -> NADPH + 2 H+ + Toluate | cytosol | 1.2.1.7 | - | -
rxn03934 | H2O + NADP + o-Tolualdehyde -> NADPH + 2 H+ + o-Toluate | cytosol | 1.2.1.7 | - | -
rxn03935 | H2O + NADP + m-Tolualdehyde -> NADPH + 2 H+ + m-toluate | cytosol | 1.2.1.7 | - | -